Organism: Vaccinium macrocarpon
Source: MapMan bin assignment (PLAZA 5.0)

Genes assigned to this bin (1):
- vmacro18720

MapMan bin: Lipid metabolism > sphingolipid biosynthesis > sphingoid long-chain base kinase
Identifier: 5.4.8
Parent bin: Lipid metabolism > sphingolipid biosynthesis
